Chorismate biosynthesis in Streptococcus phocae

Class: Metabolic intermediate biosynthesis. Proteins placed by automatic annotation (unreviewed entries).

Sub-pathway: chorismate from D-erythrose 4-phosphate and phosphoenolpyruvate
Step 3 of 7: 3-dehydroquinate dehydratase (EC 4.2.1.10). Genes: aroD (AKK44_06805, A0A0P6S1W5)
  3-dehydroquinate = 3-dehydroshikimate + H2O [RHEA:21096]
Step 4 of 7: shikimate dehydrogenase (NADP(+)) (EC 1.1.1.25); quinate/shikimate dehydrogenase [NAD(P)(+)] (EC 1.1.1.282); quinate/shikimate dehydrogenase (NAD(+)) (EC 1.1.1.24). Genes: aroE (AKK44_02755, A0A0P6SS79)
  shikimate + NADP(+) = 3-dehydroshikimate + NADPH + H(+) [RHEA:17737]
  shikimate + NAD(+) = 3-dehydroshikimate + NADH + H(+) [RHEA:17741]
  L-quinate + NAD(+) = 3-dehydroquinate + NADH + H(+) [RHEA:22364]
Step 5 of 7: shikimate kinase (EC 2.7.1.71). Genes: aroK (AKK44_03420, A0A0P6SSJ9)
  shikimate + ATP = 3-phosphoshikimate + ADP + H(+) [RHEA:13121]
Step 6 of 7: 3-phosphoshikimate 1-carboxyvinyltransferase (EC 2.5.1.19). Genes: aroA (AKK44_03415, A0A0P6S6C1)
  3-phosphoshikimate + phosphoenolpyruvate = 5-O-(1-carboxyvinyl)-3-phosphoshikimate + phosphate [RHEA:21256]
Step 7 of 7: chorismate synthase (EC 4.2.3.5). Genes: aroC (AKK44_06810, A0A0P6S0W9)
  5-O-(1-carboxyvinyl)-3-phosphoshikimate = chorismate + phosphate [RHEA:21020]
